Type II secretion/Type IV pili in Prauserella marina DSM 45268

Genome GCF_002240355.1 (Actinomycetota); 2 of 27 orthologous groups present.

- GspO, Type II secretion system/type IV prepilin peptidase GspO/PulO/PilD (COG1989): BAY61_RS18270 (WP_176879835.1, 170 aa), BAY61_RS20150 (WP_245865274.1, 225 aa)
- FimV, Type IV pilus assembly protein FimV (COG3170): BAY61_RS20890 (WP_091810072.1, 5134 aa), BAY61_RS22550 (WP_091807538.1, 27313 aa)
Not found in this genome: EpsS (COG6003), FimT (COG4970), GspC (COG3031), GspD (COG1450), GspE (COG2804), GspF (COG1459), GspL (COG4972), GspM (COG3166), GspN (COG6001), GspO (COG2165), GspS (COG6002), ComE (COG4796), PulJ (COG4795), PilO (COG3167), PilA (COG4969), PilE (COG4968), PilF (COG3063), PilJ (COG6004), PilT (COG2805), PilV (COG4967), PilW (COG4966), PilX (COG4726), PilY1 (COG3419), PilX2 (COG6006), PilY2 (COG6005)
